UMP biosynthesis via de novo pathway in Actinomadura kijaniata

Class: Pyrimidine metabolism. Proteins placed by automatic annotation (unreviewed entries).

Sub-pathway: (S)-dihydroorotate from bicarbonate
Step 1 of 3: carbamoyl-phosphate synthase (glutamine-hydrolyzing) (EC 6.3.5.5); glutaminase (EC 3.5.1.2). Genes: carA (HNR61_005206, A0A7W3LSK3)
  hydrogencarbonate + L-glutamine + 2 ATP + H2O = carbamoyl phosphate + L-glutamate + 2 ADP + phosphate + 2 H(+) [RHEA:18633]
  L-glutamine + H2O = L-glutamate + NH4(+) [RHEA:15889]
Step 1 of 3: carbamoyl-phosphate synthase (glutamine-hydrolyzing) (EC 6.3.5.5); carbamoyl-phosphate synthase (ammonia) (EC 6.3.4.16). Genes: carB (HNR61_005207, A0A7W3LSK8)
  hydrogencarbonate + L-glutamine + 2 ATP + H2O = carbamoyl phosphate + L-glutamate + 2 ADP + phosphate + 2 H(+) [RHEA:18633]
  hydrogencarbonate + NH4(+) + 2 ATP = carbamoyl phosphate + 2 ADP + phosphate + 2 H(+) [RHEA:18029]
Step 2 of 3: aspartate carbamoyltransferase (EC 2.1.3.2). Genes: pyrB (HNR61_005204, A0A7W3LSK4)
  carbamoyl phosphate + L-aspartate = N-carbamoyl-L-aspartate + phosphate + H(+) [RHEA:20013]
Step 3 of 3: dihydroorotase (EC 3.5.2.3). Genes: pyrC (HNR61_005205, A0A7W3LST0)
  (S)-dihydroorotate + H2O = N-carbamoyl-L-aspartate + H(+) [RHEA:24296]

Sub-pathway: orotate from (S)-dihydroorotate (quinone route)
Step 1 of 1: dihydroorotate dehydrogenase (quinone) (EC 1.3.5.2). Genes: pyrD (HNR61_001631, A0A7W3LL05)
  (S)-dihydroorotate + a quinone = orotate + a quinol [RHEA:30187]

Sub-pathway: UMP from orotate
Step 1 of 2: orotate phosphoribosyltransferase (EC 2.4.2.10). Genes: pyrE (HNR61_001772, A0A7W3QK55)
  orotidine 5'-phosphate + diphosphate = orotate + 5-phospho-alpha-D-ribose 1-diphosphate [RHEA:10380]
Step 2 of 2: orotidine-5'-phosphate decarboxylase (EC 4.1.1.23). Genes: pyrF (HNR61_005210, A0A7W3LSS3)
  orotidine 5'-phosphate + H(+) = UMP + CO2 [RHEA:11596]

Not placed at a step:
Member. Genes: pyrD (HNR61_005209, A0A7W3LSL0)
  (S)-dihydroorotate + A = orotate + AH2 [RHEA:18073]
